Organism: Solidesulfovibrio magneticus RS-1, genome GCF_000010665.1 (Thermodesulfobacteriota); 1 of 3 orthologous groups of one pathway present.

- ThrC, Threonine synthase (COG0498; EC 4.2.3.1): DMR_RS12920 (WP_015861363.1, 483 aa)
Not found in this genome: ThrB (COG0083), SrkA (COG2334)

Pathway or system: Threonine biosynthesis.
